Protein lipoylation via exogenous pathway in Thermosphaera chiliense

Class: Protein modification. Proteins placed by automatic annotation (unreviewed entries).

Sub-pathway: protein N(6)-(lipoyl)lysine from lipoate
Step 1 of 2: lipoate--protein ligase (EC 6.3.1.20). Genes: IMZ38_05875 (A0A7M1UQ92)
  L-lysyl-[lipoyl-carrier protein] + (R)-lipoate + ATP = N(6)-[(R)-lipoyl]-L-lysyl-[lipoyl-carrier protein] + AMP + diphosphate + H(+) [RHEA:49288]

Not placed at a step:
Other members. Genes: IMZ38_05880 (A0A7M1UUL3)
